Organism: Callithrix jacchus

Ligands in cell-cell communication lists:
- [this receptor]: listed by ConnectomeDB2025; inferred from the human pair; PMID 25171406

Receptor: PCDHB10